Alanine, aspartate and glutamate metabolism in 'Nostoc azollae' 0708
Subsystem of KBase model GCF_000196515.1, a genome-scale metabolic model of 'Nostoc azollae' 0708. It holds 13 reactions and 12 genes.
The model file names no subsystems; reactions are grouped by the subsystem or pathway that their identifiers have in BiGG, VMH, KEGG or MetaCyc, so a group may be only a fragment of its pathway.

1. Succinate-semialdehyde:NADP+ oxidoreductase, EC 1.2.1.16, 1.2.1.79
   H2O + NADP + 4-Oxobutanoate => NADPH + Succinate + 2 H+  (cytosol)
   Genes: AAZO_RS04060

2. L-Aspartic acid:oxygen oxidoreductase (deaminating), EC 1.4.3.16, 1.4.3.2
   H2O + O2 + L-Aspartate => NH3 + H2O2 + Oxaloacetate  (cytosol)
   Genes: AAZO_RS02150

3. L-Aspartate:2-oxoglutarate aminotransferase, EC 2.6.1.1
   2-Oxoglutarate + L-Aspartate <=> L-Glutamate + Oxaloacetate  (cytosol)
   Genes: AAZO_RS04425 and AAZO_RS24680

4. L-glutamine:D-fructose-6-phosphate isomerase (deaminating), EC 2.6.1.16
   L-Glutamine + D-fructose-6-phosphate <=> L-Glutamate + D-Glucosamine phosphate  (cytosol)
   Genes: AAZO_RS24870

5. (S)-1-pyrroline-5-carboxylate:NAD+ oxidoreductase, EC 1.5.1.12
   2 H2O + NAD + 1-Pyrroline-5-carboxylate <=> NADH + L-Glutamate + H+  (cytosol)
   Genes: AAZO_RS14965

6. L-Glutamate:NAD+ oxidoreductase (deaminating), EC 1.4.1.2, 1.4.1.3, 1.4.1.4
   H2O + NAD + L-Glutamate <=> NADH + NH3 + 2-Oxoglutarate + H+  (cytosol)
   Genes: AAZO_RS24395

7. L-Glutamate:NADP+ oxidoreductase (deaminating), EC 1.4.1.3, 1.4.1.4
   H2O + NADP + L-Glutamate <=> NADPH + NH3 + 2-Oxoglutarate + H+  (cytosol)
   Genes: AAZO_RS24395

8. L-Glutamate:ammonia ligase (ADP-forming), EC 6.3.1.2
   ATP + NH3 + L-Glutamate => ADP + Phosphate + L-Glutamine + H+  (cytosol)
   Genes: AAZO_RS17675

9. L-Glutamine amidohydrolase, EC 3.5.1.2, 3.5.1.38, 6.3.5.4
   H2O + L-Glutamine => NH3 + L-Glutamate  (cytosol)
   Genes: AAZO_RS15310

10. L-aspartate:L-glutamine amido-ligase (AMP-forming), EC 6.3.5.4
   H2O + ATP + L-Aspartate + L-Glutamine => PPi + AMP + L-Glutamate + 2 H+ + L-Asparagine  (cytosol)

11. L-Alanine:NAD+ oxidoreductase (deaminating), EC 1.4.1.1
   H2O + NAD + L-Alanine <=> NADH + NH3 + Pyruvate + H+  (cytosol)
   Genes: AAZO_RS17095

12. L-Citrulline:L-aspartate ligase (AMP-forming), EC 6.3.4.5
   ATP + L-Aspartate + Citrulline <=> PPi + AMP + 2 H+ + L-Argininosuccinate  (cytosol)
   Genes: AAZO_RS23300

13. 2-(Nomega-L-arginino)succinate arginine-lyase (fumarate-forming), EC 4.3.2.1
   L-Argininosuccinate <=> L-Arginine + Fumarate  (cytosol)
   Genes: AAZO_RS05660

Genes: AAZO_RS04060, AAZO_RS02150, AAZO_RS05660, AAZO_RS24870, AAZO_RS14965, AAZO_RS24395, AAZO_RS17675, AAZO_RS15310, AAZO_RS17095, AAZO_RS04425, AAZO_RS24680, AAZO_RS23300